Organism: Legionella antarctica. Proteins placed by automatic annotation (unreviewed entries).

Sub-pathway: FMN from riboflavin (ATP route)
Step 1 of 1: riboflavin kinase (EC 2.7.1.26); FAD synthase (EC 2.7.7.2). Genes: ribF (TUM19329_22670, A0A6F8T7G4)
  riboflavin + ATP = FMN + ADP + H(+) [RHEA:14357]
  FMN + ATP + H(+) = FAD + diphosphate [RHEA:17237]

Pathway: FMN biosynthesis (cofactor biosynthesis) in Legionella antarctica.
